Glycolysis in Lentzea flaviverrucosa

Class: Carbohydrate degradation. Proteins placed by automatic annotation (unreviewed entries).

Sub-pathway: D-glyceraldehyde 3-phosphate and glycerone phosphate from D-glucose
Step 2 of 4: glucose-6-phosphate isomerase (EC 5.3.1.9). Genes: pgi (SAMN05216195_107305, A0A1H9T1I8)
  alpha-D-glucose 6-phosphate = beta-D-fructose 6-phosphate [RHEA:11816]
Step 3 of 4: diphosphate--fructose-6-phosphate 1-phosphotransferase (EC 2.7.1.90). Genes: pfp (SAMN05216195_12123, A0A1H9XWN3)
  beta-D-fructose 6-phosphate + diphosphate = beta-D-fructose 1,6-bisphosphate + phosphate + H(+) [RHEA:13613]
Step 4 of 4: fructose-bisphosphate aldolase (EC 4.1.2.13). Genes: SAMN05216195_105406 (A0A1H9PUC7)
  beta-D-fructose 1,6-bisphosphate = D-glyceraldehyde 3-phosphate + dihydroxyacetone phosphate [RHEA:14729]

Sub-pathway: D-glyceraldehyde 3-phosphate from glycerone phosphate
Step 1 of 1: triose-phosphate isomerase (EC 5.3.1.1). Genes: tpiA (SAMN05216195_107289, A0A1H9SZX9)
  D-glyceraldehyde 3-phosphate = dihydroxyacetone phosphate [RHEA:18585]

Sub-pathway: pyruvate from D-glyceraldehyde 3-phosphate
Step 2 of 5: phosphoglycerate kinase (EC 2.7.2.3). Genes: pgk (SAMN05216195_107288, A0A1H9T071)
  (2R)-3-phosphoglycerate + ATP = (2R)-3-phospho-glyceroyl phosphate + ADP [RHEA:14801]
Step 3 of 5: phosphoglycerate mutase (2,3-diphosphoglycerate-dependent) (EC 5.4.2.11); phosphoglycerate mutase (2,3-diphosphoglycerate-independent) (EC 5.4.2.12). Genes: gpmA (SAMN05216195_105189, A0A1H9P782)
  (2R)-2-phosphoglycerate = (2R)-3-phosphoglycerate [RHEA:15901]
Step 4 of 5: phosphopyruvate hydratase (EC 4.2.1.11). Genes: eno (SAMN05216195_104300, A0A1H9MBA1)
  (2R)-2-phosphoglycerate = phosphoenolpyruvate + H2O [RHEA:10164]
Step 5 of 5: pyruvate kinase (EC 2.7.1.40). Genes: SAMN05216195_10993 (A0A1H9URG6)
  pyruvate + ATP = phosphoenolpyruvate + ADP + H(+) [RHEA:18157]
